MapMan bin: Protein biosynthesis > organelle machinery > plastidial ribosome > small ribosomal subunit proteome > component psRPS5
Species: Davidia involucrata
Database: MapMan bin assignment (PLAZA 5.0)
Identifier: 17.7.2.2.5
Parent bin: Protein biosynthesis > organelle machinery > plastidial ribosome > small ribosomal subunit proteome

Genes assigned to this bin (2):
- Dinv40577
- Dinv17326
